MapMan bin: Protein modification > phosphorylation > TKL protein kinase superfamily > LRR-VI protein kinase families
Species: Erigeron canadensis
Database: MapMan bin assignment (PLAZA 5.0)
Identifier: 18.4.1.6
Parent bin: Protein modification > phosphorylation > TKL protein kinase superfamily
Child terms with annotated genes: Protein modification > phosphorylation > TKL protein kinase superfamily > LRR-VI protein kinase families > protein kinase (LRR-VI-1) (6); Protein modification > phosphorylation > TKL protein kinase superfamily > LRR-VI protein kinase families > protein kinase (LRR-VI-2) (7)

Protein modification > phosphorylation > TKL protein kinase superfamily > LRR-VI protein kinase families > protein kinase (LRR-VI-1) (6):
ECA233G3322 ECA232G4945 ECA238G4391 ECA246G4266 ECA234G3926 ECA232G3822

Protein modification > phosphorylation > TKL protein kinase superfamily > LRR-VI protein kinase families > protein kinase (LRR-VI-2) (7):
- ECA233G4867
- ECA234G4192
- ECA238G3316
- ECA240G1996
- ECA246G1783
- ECA248G2117
- ECA248G3677
